# Chlorocyclohexane and chlorobenzene degradation - Gordonia alkanivorans
KEGG pathway gav00361
Organism: Gordonia alkanivorans (Prokaryotes > Bacteria > Actinomycetota > Gordonia)
Projected from a reference pathway through KEGG orthologs, so not all of it need apply to this organism.
Class: Metabolism > Xenobiotics biodegradation and metabolism

[Reactions]
  2,5-Dichloro-carboxymethylenebut-2-en-4-olide => 2,5-Dichloro-4-oxohex-2-enedioate. 2,5-Dichloro-carboxymethylenebut-2-en-4-olide + H2O <=> 2,5-Dichloro-4-oxohex-2-enedioate (R06835, EC 3.1.1.45). Catalysed by carboxymethylenebutenolidase: C5O27_05885.
  Chloroacetic acid => Glycolate. Chloroacetic acid + H2O <=> Glycolate + Hydrochloric acid (R05287, EC 3.8.1.2). Catalysed by 2-haloacid dehalogenase: C5O27_02585.
  cis-2-Chloro-4-carboxymethylenebut-2-en-1,4-olide => 2-Chloromaleylacetate. cis-2-Chloro-4-carboxymethylenebut-2-en-1,4-olide + H2O <=> 2-Chloromaleylacetate (R05511, EC 3.1.1.45). Catalysed by carboxymethylenebutenolidase: C5O27_05885.
  trans-4-Carboxymethylenebut-2-en-4-olide => 2-Maleylacetate. trans-4-Carboxymethylenebut-2-en-4-olide + H2O <=> 2-Maleylacetate (R06838, EC 3.1.1.45). Catalysed by carboxymethylenebutenolidase: C5O27_05885.
  4-Chlorocatechol => 3-Chloro-cis,cis-muconate. 4-Chlorocatechol + Oxygen <=> 3-Chloro-cis,cis-muconate (R04258, EC 1.13.11.1). Catalysed by catechol 1,2-dioxygenase: catA (C5O27_20165), catA (C5O27_07380).
  cis-4-Carboxymethylenebut-2-en-4-olide => 2-Maleylacetate. cis-4-Carboxymethylenebut-2-en-4-olide + H2O <=> 2-Maleylacetate (R03893, EC 3.1.1.45). Catalysed by carboxymethylenebutenolidase: C5O27_05885.
  Protoanemonin => cis-Acetylacrylate. Protoanemonin + H2O <=> cis-Acetylacrylate (R05510, EC 3.1.1.45). Catalysed by carboxymethylenebutenolidase: C5O27_05885.
  Tetrachlorocatechol => Tetrachloro-cis,cis-muconate. Tetrachlorocatechol + Oxygen <=> Tetrachloro-cis,cis-muconate (R09134, EC 1.13.11.1). Catalysed by catechol 1,2-dioxygenase: catA.
  2,3,5-Trichlorodienelactone => 2,3,5-Trichloromaleylacetate. 2,3,5-Trichlorodienelactone + H2O <=> 2,3,5-Trichloromaleylacetate (R09136, EC 3.1.1.45). Catalysed by carboxymethylenebutenolidase: C5O27_05885.
